# PROK2
Organism: Callithrix jacchus

Receptors in cell-cell communication lists:
1. PROKR1: listed by ConnectomeDB2025; inferred from the human pair; PMID 12054613, 15772293
2. PROKR2: listed by ConnectomeDB2025; inferred from the human pair; PMID 12024206, 12054613, 15772293